Pathway: Polyketide sugar unit biosynthesis - Cyclobacterium xiamenense
KEGG pathway cxi00523
Organism: Cyclobacterium xiamenense (Prokaryotes > Bacteria > Bacteroidota > Cyclobacterium)
The steps and any description are KEGG's general ones. This genome's genes are matched to them by orthology.
Only part of this genome's gene assignments is listed here.
Class: Metabolism > Metabolism of terpenoids and polyketides

dTDP-L-Rha biosynthesis, Glc-1P => dTDP-L-Rha (module M00793, complete in this genome)
1. D-Glucose 1-phosphate => dTDP-glucose. dTTP + D-Glucose 1-phosphate <=> Diphosphate + dTDP-glucose (R02328, EC 2.7.7.24). Catalysed by glucose-1-phosphate thymidylyltransferase: rfbA (ABWH99_07050), rfbA (ABWH99_08170).
2. dTDP-glucose => dTDP-4-oxo-6-deoxy-D-glucose. dTDP-glucose <=> dTDP-4-oxo-6-deoxy-D-glucose + H2O (R06513, EC 4.2.1.46). Catalysed by dTDP-glucose 4,6-dehydratase: rfbB (ABWH99_11575).
3. dTDP-4-oxo-6-deoxy-D-glucose <=> dTDP-4-dehydro-beta-L-rhamnose (R06514, EC 5.1.3.13). Catalysed by dTDP-4-dehydrorhamnose 3,5-epimerase: rfbC (ABWH99_01695).
4. dTDP-4-dehydro-beta-L-rhamnose => dTDP-L-rhamnose. Reaction R02777.

Modules complete in this genome
dTDP-L-Rha biosynthesis, Glc-1P => dTDP-L-Rha (M00793)
